AGORA2 Staphylococcus xylosus DMB3 Bh1: Biotin metabolism
Organism: Staphylococcus xylosus DMB3 Bh1
4 reactions and 9 genes.

1. biotin-[acetyl-CoA-carboxylase] ligase, irreversible (BACCLi), EC 6.2.1.11, 6.3.4.9, 6.3.4.10, 6.3.4.11, 6.3.4.15
   Biotinyl-5-AMP + Diphosphate -> ATP + Biotin + H+  (cytosol)
   Genes: g.245259.CDS.1539 or g.245259.CDS.1748

2. biotin-carboxyl-carrier-protein:carbon-dioxide ligase (ADP-forming) (BTNCLi)
   Holocarboxylase (biotin covalent bound to Lys residue of apoC) + ATP + Bicarbonate -> ADP + Carboxybiotin-carboxyl-carrier protein + H+ + phosphate  (cytosol)
   Genes: g.245259.CDS.1306 and g.245259.CDS.1539 and g.245259.CDS.1539 and g.245259.CDS.1665

3. Biotinidase (Biotin) (BTND1), EC 3.5.1.12
   Biocytin + H2O -> Biotin + L-lysine  (cytosol)
   Genes: g.245259.CDS.738 or g.245259.CDS.868 or g.245259.CDS.801 or g.245259.CDS.404

4. Biotin synthase (BTS4), EC 2.8.1.6
   S-Adenosyl-L-methionine + Dethiobiotin + Sulfur -> Biotin + 5-Deoxyadenosine + H+ + L-methionine  (cytosol)
   Genes: g.245259.CDS.2403

Genes: g.245259.CDS.1539, g.245259.CDS.1748, g.245259.CDS.1306, g.245259.CDS.1665, g.245259.CDS.738, g.245259.CDS.868, g.245259.CDS.801, g.245259.CDS.404, g.245259.CDS.2403